Aminoacyl-tRNA biosynthesis - Rickettsiales bacterium Ac37b
KEGG pathway rbt00970
Organism: Rickettsiales bacterium Ac37b (Prokaryotes > Bacteria > Alphaproteobacteria > unclassified Rickettsiales)
Projected from a reference pathway through KEGG orthologs, so not all of it need apply to this organism.
Class: Genetic Information Processing > Translation

[Reactions]
- L-Tyrosine => L-Tyrosyl-tRNA(Tyr). ATP + L-Tyrosine + tRNA(Tyr) <=> AMP + Diphosphate + L-Tyrosyl-tRNA(Tyr) (R02918, EC 6.1.1.1). Catalysed by tyrosyl-tRNA synthetase: tyrS (NOVO_04800).
- L-Alanine => L-Alanyl-tRNA. ATP + L-Alanine + tRNA(Ala) <=> AMP + Diphosphate + L-Alanyl-tRNA (R03038, EC 6.1.1.7). Catalysed by alanyl-tRNA synthetase: alaS (NOVO_05675).
- L-Arginine => L-Arginyl-tRNA(Arg). ATP + L-Arginine + tRNA(Arg) <=> AMP + Diphosphate + L-Arginyl-tRNA(Arg) (R03646, EC 6.1.1.19). Catalysed by arginyl-tRNA synthetase: NOVO_01360, argS (NOVO_07695).
- L-Asparaginyl-tRNA(Asn) => L-Aspartyl-tRNA(Asn). L-Asparaginyl-tRNA(Asn) + L-Glutamate + Orthophosphate + ADP <=> L-Aspartyl-tRNA(Asn) + L-Glutamine + ATP + H2O (R04212, EC 6.3.5.6). Catalysed by aspartyl-tRNA(Asn)/glutamyl-tRNA(Gln) amidotransferase subunit A: gatA (NOVO_05200); aspartyl-tRNA(Asn)/glutamyl-tRNA(Gln) amidotransferase subunit B: gatB (NOVO_05205); aspartyl-tRNA(Asn)/glutamyl-tRNA(Gln) amidotransferase subunit C: gatC (NOVO_05195).
- L-Cysteine => L-Cysteinyl-tRNA(Cys). ATP + L-Cysteine + tRNA(Cys) <=> AMP + Diphosphate + L-Cysteinyl-tRNA(Cys) (R03650, EC 6.1.1.16). Catalysed by cysteinyl-tRNA synthetase: cysS (NOVO_06785).
- Glutaminyl-tRNA => L-Glutamyl-tRNA(Gln). Glutaminyl-tRNA + L-Glutamate + Orthophosphate + ADP <=> L-Glutamyl-tRNA(Gln) + L-Glutamine + ATP + H2O (R03905, EC 6.3.5.7). Catalysed by aspartyl-tRNA(Asn)/glutamyl-tRNA(Gln) amidotransferase subunit A: gatA; aspartyl-tRNA(Asn)/glutamyl-tRNA(Gln) amidotransferase subunit B: gatB; aspartyl-tRNA(Asn)/glutamyl-tRNA(Gln) amidotransferase subunit C: gatC.
- Glycine => Glycyl-tRNA(Gly). ATP + Glycine + tRNA(Gly) <=> AMP + Diphosphate + Glycyl-tRNA(Gly) (R03654, EC 6.1.1.14). Catalysed by glycyl-tRNA synthetase alpha chain: glyQ (NOVO_06870); glycyl-tRNA synthetase beta chain: glyS (NOVO_06875).
- L-Histidine => L-Histidyl-tRNA(His). ATP + L-Histidine + tRNA(His) <=> AMP + Diphosphate + L-Histidyl-tRNA(His) (R03655, EC 6.1.1.21). Catalysed by histidyl-tRNA synthetase: hisS (NOVO_08690).
- L-Isoleucine => L-Isoleucyl-tRNA(Ile). ATP + L-Isoleucine + tRNA(Ile) <=> AMP + Diphosphate + L-Isoleucyl-tRNA(Ile) (R03656, EC 6.1.1.5). Catalysed by isoleucyl-tRNA synthetase: ileS (NOVO_03520).
- L-Leucine => L-Leucyl-tRNA. ATP + L-Leucine + tRNA(Leu) <=> AMP + Diphosphate + L-Leucyl-tRNA (R03657, EC 6.1.1.4). Catalysed by leucyl-tRNA synthetase: leuS (NOVO_04020).
- L-Lysine => L-Lysyl-tRNA. ATP + L-Lysine + tRNA(Lys) <=> AMP + Diphosphate + L-Lysyl-tRNA (R03658, EC 6.1.1.6). Catalysed by lysyl-tRNA synthetase, class I: lysS (NOVO_02950).
- L-Methionine => L-Methionyl-tRNA. ATP + L-Methionine + tRNA(Met) <=> AMP + Diphosphate + L-Methionyl-tRNA (R03659, EC 6.1.1.10). Catalysed by methionyl-tRNA synthetase: metG (NOVO_06425).
- L-Methionyl-tRNA + 10-Formyltetrahydrofolate <=> Tetrahydrofolate + N-Formylmethionyl-tRNA (R03940, EC 2.1.2.9). Catalysed by methionyl-tRNA formyltransferase: fmt (NOVO_04445).
- L-Phenylalanine => L-Phenylalanyl-tRNA(Phe). ATP + L-Phenylalanine + tRNA(Phe) <=> AMP + Diphosphate + L-Phenylalanyl-tRNA(Phe) (R03660, EC 6.1.1.20). Catalysed by phenylalanyl-tRNA synthetase alpha chain: pheS (NOVO_02245); phenylalanyl-tRNA synthetase beta chain: pheT (NOVO_02240).
- L-Proline => L-Prolyl-tRNA(Pro). ATP + L-Proline + tRNA(Pro) <=> AMP + Diphosphate + L-Prolyl-tRNA(Pro) (R03661, EC 6.1.1.15). Catalysed by prolyl-tRNA synthetase: proS (NOVO_01925).
- L-Serine => L-Seryl-tRNA(Ser). ATP + L-Serine + tRNA(Ser) <=> AMP + Diphosphate + L-Seryl-tRNA(Ser) (R03662, EC 6.1.1.11). Catalysed by seryl-tRNA synthetase: serS (NOVO_01505).
- L-Threonine => L-Threonyl-tRNA(Thr). ATP + L-Threonine + tRNA(Thr) <=> AMP + Diphosphate + L-Threonyl-tRNA(Thr) (R03663, EC 6.1.1.3). Catalysed by threonyl-tRNA synthetase: thrS (NOVO_06850).
- L-Tryptophan => L-Tryptophanyl-tRNA(Trp). ATP + L-Tryptophan + tRNA(Trp) <=> AMP + Diphosphate + L-Tryptophanyl-tRNA(Trp) (R03664, EC 6.1.1.2). Catalysed by tryptophanyl-tRNA synthetase: trpS (NOVO_04650).
- L-Valine => L-Valyl-tRNA(Val). ATP + L-Valine + tRNA(Val) <=> AMP + Diphosphate + L-Valyl-tRNA(Val) (R03665, EC 6.1.1.9). Catalysed by valyl-tRNA synthetase: valS (NOVO_02880).
- L-Aspartate => L-Aspartyl-tRNA(Asp). tRNA(Asp) + L-Aspartate + ATP <=> L-Aspartyl-tRNA(Asp) + Diphosphate + AMP (R05577, EC 6.1.1.12). Catalysed by aspartyl-tRNA synthetase: aspS (NOVO_00630).
- L-Glutamate => L-Glutamyl-tRNA(Glu). tRNA(Glu) + L-Glutamate + ATP <=> L-Glutamyl-tRNA(Glu) + Diphosphate + AMP (R05578, EC 6.1.1.17). Catalysed by glutamyl-tRNA synthetase: gltX (NOVO_03050), gltX1 (NOVO_07565).
- L-Serine => L-Seryl-tRNA(Sec). ATP + L-Serine + tRNA(Sec) <=> AMP + Diphosphate + L-Seryl-tRNA(Sec) (R08218, EC 6.1.1.11). Catalysed by seryl-tRNA synthetase: serS.

[Other genes on the map]
- NOVO_04555: tRNA-Ala [K14218]
- NOVO_04720: tRNA-Ala [K14218]
- NOVO_00910: tRNA-Arg [K14219]
- NOVO_03570: tRNA-Arg [K14219]
- NOVO_05520: tRNA-Arg [K14219]
- NOVO_07810: tRNA-Arg [K14219]
- NOVO_02595: tRNA-Asn [K14220]
- NOVO_07180: tRNA-Asp [K14221]
- NOVO_07935: tRNA-Cys [K14222]
- NOVO_03070: tRNA-Gln [K14223]
- NOVO_08615: tRNA-Gln [K14223]
- NOVO_05735: tRNA-Glu [K14224]
- NOVO_02370: tRNA-Gly [K14225]
- NOVO_06090: tRNA-Gly [K14225]
- NOVO_05850: tRNA-His [K14226]
- NOVO_03535: tRNA-Ile [K14227]
- NOVO_02760: tRNA-Leu [K14228]
- NOVO_03875: tRNA-Ser [K14228]
- NOVO_06255: tRNA-Leu [K14228]
- NOVO_06845: tRNA-Leu [K14228]
- NOVO_07915: tRNA-Leu [K14228]
- NOVO_01660: tRNA-Lys [K14229]
- NOVO_08475: tRNA-Lys [K14229]
- NOVO_00165: tRNA-Met [K14230]
- NOVO_04220: tRNA-Met [K14230]
- NOVO_05770: tRNA-Met [K14230]
- NOVO_02970: tRNA-Phe [K14231]
- NOVO_01890: tRNA-Pro [K14232]
- NOVO_04960: tRNA-Ser [K14233]
- NOVO_05325: tRNA-Ser [K14233]
- NOVO_06580: tRNA-Ser [K14233]
- NOVO_05895: tRNA-Thr [K14234]
- NOVO_07100: tRNA-Thr [K14234]
- NOVO_07655: tRNA-Thr [K14234]
- NOVO_02670: tRNA-Trp [K14235]
- NOVO_06085: tRNA-Tyr [K14236]
- NOVO_04440: tRNA-Val [K14237]
- NOVO_05875: tRNA-Val [K14237]
